# Lysine degradation - Sulfuricella denitrificans
KEGG pathway sdr00310
Organism: Sulfuricella denitrificans (Prokaryotes > Bacteria > Betaproteobacteria > Sulfuricella)
Genes are placed on KEGG's reference pathway by orthology. The organism may not use every step.
Class: Metabolism > Amino acid metabolism

Reactions:
- 5-Oxopentanoate <=> Glutarate. 5-Oxopentanoate + NAD+ + H2O <=> Glutarate + NADH + H+ (R02401, EC 1.2.1.20). Catalysed by succinate-semialdehyde dehydrogenase / glutarate-semialdehyde dehydrogenase: SCD_n00395.
- [Dihydrolipoyllysine-residue succinyltransferase] S-glutaryldihydrolipoyllysine => Glutaryl-CoA. Glutaryl-CoA + Enzyme N6-(dihydrolipoyl)lysine <=> CoA + [Dihydrolipoyllysine-residue succinyltransferase] S-glutaryldihydrolipoyllysine (R02571, EC 2.3.1.61). Catalysed by 2-oxoglutarate dehydrogenase E2 component (dihydrolipoamide succinyltransferase): sucB (SCD_n01501).
- Enzyme N6-(dihydrolipoyl)lysine => Enzyme N6-(lipoyl)lysine. Enzyme N6-(dihydrolipoyl)lysine + NAD+ <=> Enzyme N6-(lipoyl)lysine + NADH + H+ (R07618, EC 1.8.1.4). Catalysed by dihydrolipoyl dehydrogenase: lpdA3 (SCD_n01502), SCD_n00853, SCD_n02704.
- D-Lysine <=> 6-Amino-2-oxohexanoate. D-Lysine + 2-Oxo acid <=> 6-Amino-2-oxohexanoate + D-Amino acid (R02851, EC 2.6.1.21). Catalysed by D-alanine transaminase: SCD_n00104.
